# RNA biosynthesis > organelle machinery > RNA polymerase activities > plastid-encoded RNA polymerase (PEP) complex > essential co-factor components > component PAP5/TAC12

Organism: Lolium perenne
Source: MapMan bin assignment (PLAZA 5.0)

Genes assigned to this bin (1):
- V3.Lp_chr3_0G19758

Identifier: 15.6.1.2.2.5
Parent bin: RNA biosynthesis > organelle machinery > RNA polymerase activities > plastid-encoded RNA polymerase (PEP) complex > essential co-factor components
